Redox homeostasis > thiol-based redox regulation > peroxiredoxin activities > typical 2-Cys peroxiredoxin (2-CysPrx)
Panicum hallii, MapMan bin assignment (PLAZA 5.0)

Identifier: 10.4.2.1
Parent bin: Redox homeostasis > thiol-based redox regulation > peroxiredoxin activities

Genes assigned to this bin (1):
- Pahal.1G258100
